Carbohydrate-active enzymes of one genome, by CAZy family (locus or protein name [GenBank protein]).
Glycoside Hydrolases (GH) in 40 proteins; GlycosylTransferases (GT) in 159 proteins; Auxiliary Activitys (AA) in 3 proteins; Carbohydrate-Binding Modules (CBM) in 20 proteins

GH2
  BATHY1_LOCUS1757 [CAL6312833.1]
GH5
  BATHY1_LOCUS2674 [CAL6335494.1]
  BATHY1_LOCUS6530 [CAL6429098.1]
  BATHY1_LOCUS2867 [CAL6340294.1]
GH13
  BATHY1_LOCUS6273 [CAL6422751.1]
  BATHY1_LOCUS3867 [CAL6364770.1]
GH14
  BATHY1_LOCUS6914 [CAL6438758.1]
  BATHY1_LOCUS3501 [CAL6356034.1]
  BATHY1_LOCUS7104 [CAL6442734.1]
GH18
  BATHY1_LOCUS2323 [CAL6326709.1]
GH20
  BATHY1_LOCUS1782 (fragment) [CAL6313392.1]
GH28
  BATHY1_LOCUS3172 [CAL6347648.1]
GH31
  BATHY1_LOCUS3355 [CAL6351915.1]
  BATHY1_LOCUS3470 [CAL6354639.1]
GH33
  BATHY1_LOCUS6729 [CAL6433662.1]
  BATHY1_LOCUS2475 (fragment) [CAL6330642.1]
  BATHY1_LOCUS5256 [CAL6398357.1]
GH36
  BATHY1_LOCUS5461 (fragment) [CAL6403085.1]
GH37
  BATHY1_LOCUS4695 [CAL6384503.1]
GH47
  BATHY1_LOCUS4468 (fragment) [CAL6379199.1]
  BATHY1_LOCUS1220 (fragment) [CAL6299972.1]
GH77
  BATHY1_LOCUS1753 [CAL6312737.1]
GHnc
  BATHY1_LOCUS2216 [CAL6324255.1]
  BATHY1_LOCUS3180 [CAL6347836.1]
  BATHY1_LOCUS2218 [CAL6324301.1]
  BATHY1_LOCUS4252 [CAL6374282.1]
  BATHY1_LOCUS4886 [CAL6389291.1]
  BATHY1_LOCUS735 [CAL6287720.1]
  BATHY1_LOCUS6648 [CAL6431858.1]
  BATHY1_LOCUS288 [CAL6275847.1]
  BATHY1_LOCUS3050 [CAL6344675.1]
  BATHY1_LOCUS2233 [CAL6324641.1]
  BATHY1_LOCUS1925 [CAL6317113.1]
  BATHY1_LOCUS1536 [CAL6307613.1]
  BATHY1_LOCUS4762 [CAL6386352.1]
GT1
  BATHY1_LOCUS482 [CAL6281689.1]
  BATHY1_LOCUS3707 (fragment) [CAL6360893.1]
GT2
  BATHY1_LOCUS3335 [CAL6351463.1]
  BATHY1_LOCUS4160 [CAL6371595.1]
  BATHY1_LOCUS802 [CAL6289200.1]
  BATHY1_LOCUS425 [CAL6280386.1]
  BATHY1_LOCUS3374 [CAL6352334.1]
  BATHY1_LOCUS3063 [CAL6345002.1]
  BATHY1_LOCUS1107 (fragment) [CAL6296789.1]
GT4
  BATHY1_LOCUS5885 [CAL6413463.1]
  BATHY1_LOCUS1805 (fragment) [CAL6313945.1]
  BATHY1_LOCUS5072 [CAL6393615.1]
  BATHY1_LOCUS2453 [CAL6330134.1]
  BATHY1_LOCUS385 (fragment) [CAL6278085.1]
  BATHY1_LOCUS3692 [CAL6360530.1]
  BATHY1_LOCUS1409 [CAL6304460.1]
GT4+GT2
  BATHY1_LOCUS102 [CAL6271441.1]
GT5
  BATHY1_LOCUS2380 [CAL6328024.1]
  BATHY1_LOCUS5537 [CAL6404870.1]
  BATHY1_LOCUS6943 [CAL6439389.1]
  BATHY1_LOCUS2548 [CAL6332457.1]
GT8
  BATHY1_LOCUS5109 [CAL6394498.1]
GT20
  BATHY1_LOCUS3015 [CAL6343818.1]
  BATHY1_LOCUS6042 [CAL6417221.1]
GT21
  BATHY1_LOCUS1461 (fragment) [CAL6305608.1]
GT22
  BATHY1_LOCUS5318 (fragment) [CAL6399814.1]
  BATHY1_LOCUS1240 [CAL6300469.1]
  BATHY1_LOCUS4346 (fragment) [CAL6376475.1]
GT23
  BATHY1_LOCUS1620 [CAL6309597.1]
GT24
  BATHY1_LOCUS2919 [CAL6341548.1]
GT28
  BATHY1_LOCUS1699 (fragment) [CAL6311500.1]
  BATHY1_LOCUS1700 (fragment) [CAL6311523.1]
GT29
  BATHY1_LOCUS3527 [CAL6356652.1]
  BATHY1_LOCUS2628 [CAL6334445.1]
  BATHY1_LOCUS4683 [CAL6384218.1]
  BATHY1_LOCUS2247 (fragment) [CAL6324960.1]
GT32
  BATHY1_LOCUS416 [CAL6280186.1]
  BATHY1_LOCUS339 [CAL6277028.1]
GT33
  BATHY1_LOCUS2313 [CAL6326474.1]
GT34
  BATHY1_LOCUS3589 [CAL6358149.1]
  BATHY1_LOCUS186 [CAL6273467.1]
GT35
  BATHY1_LOCUS1468 (fragment) [CAL6305801.1]
  BATHY1_LOCUS2745 [CAL6337246.1]
GT47
  BATHY1_LOCUS1336 [CAL6302743.1]
  BATHY1_LOCUS2876 (fragment) [CAL6340499.1]
  BATHY1_LOCUS4898 [CAL6389540.1]
  BATHY1_LOCUS3396 (fragment) [CAL6352850.1]
GT48+GT48
  BATHY1_LOCUS3927 (fragment) [CAL6366066.1]
GT49
  BATHY1_LOCUS373 [CAL6277767.1]
GT50
  BATHY1_LOCUS6429 [CAL6426798.1]
GT64
  BATHY1_LOCUS2578 (fragment) [CAL6333144.1]
GT66
  BATHY1_LOCUS4547 (fragment) [CAL6380974.1]
GT71
  BATHY1_LOCUS3068 (fragment) [CAL6345118.1]
GT76
  BATHY1_LOCUS6787 [CAL6434972.1]
GT77
  BATHY1_LOCUS5874 [CAL6413211.1]
  BATHY1_LOCUS1923 [CAL6317064.1]
  BATHY1_LOCUS33 [CAL6269683.1]
  BATHY1_LOCUS3350 (fragment) [CAL6351805.1]
  BATHY1_LOCUS4669 [CAL6383867.1]
GT77+GT77
  BATHY1_LOCUS5431 [CAL6402383.1]
GT95
  BATHY1_LOCUS6167 [CAL6420172.1]
  BATHY1_LOCUS1544 [CAL6307789.1]
  BATHY1_LOCUS6131 [CAL6419311.1]
  BATHY1_LOCUS4002 [CAL6367834.1]
GT96
  BATHY1_LOCUS3202 [CAL6348340.1]
GT116
  BATHY1_LOCUS5511 (fragment) [CAL6404266.1]
GTnc
  BATHY1_LOCUS638 [CAL6285441.1]
  BATHY1_LOCUS706 [CAL6287094.1]
  BATHY1_LOCUS4837 [CAL6388153.1]
  BATHY1_LOCUS5770 [CAL6410742.1]
  BATHY1_LOCUS828 [CAL6290189.1]
  BATHY1_LOCUS69 [CAL6270605.1]
  BATHY1_LOCUS2983 [CAL6343022.1]
  BATHY1_LOCUS5761 [CAL6410228.1]
  BATHY1_LOCUS4176 [CAL6371937.1]
  BATHY1_LOCUS6516 [CAL6428766.1]
  BATHY1_LOCUS3598 [CAL6358340.1]
  BATHY1_LOCUS1459 [CAL6305558.1]
  BATHY1_LOCUS6417 [CAL6426551.1]
  BATHY1_LOCUS3775 [CAL6362523.1]
  BATHY1_LOCUS2486 [CAL6330908.1]
  BATHY1_LOCUS274 [CAL6275530.1]
  BATHY1_LOCUS6822 [CAL6436811.1]
  BATHY1_LOCUS2601 [CAL6333672.1]
  BATHY1_LOCUS4090 [CAL6369911.1]
  BATHY1_LOCUS2423 [CAL6329415.1]
  BATHY1_LOCUS7041 [CAL6441386.1]
  BATHY1_LOCUS1608 [CAL6309302.1]
  BATHY1_LOCUS4551 [CAL6381072.1]
  BATHY1_LOCUS6286 [CAL6423054.1]
  BATHY1_LOCUS436 [CAL6280609.1]
  BATHY1_LOCUS2849 [CAL6339850.1]
  BATHY1_LOCUS2948 [CAL6342239.1]
  BATHY1_LOCUS210 (fragment) [CAL6274018.1]
  BATHY1_LOCUS7158 [CAL6443824.1]
  BATHY1_LOCUS3608 [CAL6358569.1]
  BATHY1_LOCUS2373 (fragment) [CAL6327881.1]
  BATHY1_LOCUS2471 [CAL6330553.1]
  BATHY1_LOCUS1653 [CAL6310379.1]
  BATHY1_LOCUS6854 [CAL6437476.1]
  BATHY1_LOCUS4394 [CAL6377554.1]
  BATHY1_LOCUS910 [CAL6292161.1]
  BATHY1_LOCUS3566 [CAL6357585.1]
  BATHY1_LOCUS3817 [CAL6363499.1]
  BATHY1_LOCUS6780 [CAL6434774.1]
  BATHY1_LOCUS3313 [CAL6350972.1]
  BATHY1_LOCUS3870 [CAL6364793.1]
  BATHY1_LOCUS4012 [CAL6368091.1]
  BATHY1_LOCUS3762 [CAL6362254.1]
  BATHY1_LOCUS884 [CAL6291581.1]
  BATHY1_LOCUS2448 (fragment) [CAL6330028.1]
  BATHY1_LOCUS6754 [CAL6434207.1]
  BATHY1_LOCUS4546 [CAL6380942.1]
  BATHY1_LOCUS3638 [CAL6359225.1]
  BATHY1_LOCUS2776 [CAL6338095.1]
  BATHY1_LOCUS6990 [CAL6440340.1]
  BATHY1_LOCUS3020 [CAL6343919.1]
  BATHY1_LOCUS2780 (fragment) [CAL6338228.1]
  BATHY1_LOCUS2161 [CAL6322949.1]
  BATHY1_LOCUS2090 [CAL6321031.1]
  BATHY1_LOCUS7042 [CAL6441408.1]
  BATHY1_LOCUS5880 [CAL6413346.1]
  BATHY1_LOCUS257 (fragment) [CAL6275116.1]
  BATHY1_LOCUS958 [CAL6293259.1]
  BATHY1_LOCUS6641 [CAL6431692.1]
  BATHY1_LOCUS1153 [CAL6297767.1]
  BATHY1_LOCUS3785 [CAL6362731.1]
  BATHY1_LOCUS34 [CAL6269716.1]
  BATHY1_LOCUS516 [CAL6282481.1]
  BATHY1_LOCUS1703 (fragment) [CAL6311560.1]
  BATHY1_LOCUS4017 [CAL6368198.1]
  BATHY1_LOCUS2610 [CAL6333889.1]
  BATHY1_LOCUS4717 [CAL6385038.1]
  BATHY1_LOCUS6701 (fragment) [CAL6433065.1]
  BATHY1_LOCUS3913 [CAL6365744.1]
  BATHY1_LOCUS4039 [CAL6368722.1]
  BATHY1_LOCUS6617 [CAL6431134.1]
  BATHY1_LOCUS4416 [CAL6378022.1]
  BATHY1_LOCUS2360 [CAL6327587.1]
  BATHY1_LOCUS1137 [CAL6297471.1]
  BATHY1_LOCUS5079 [CAL6393779.1]
  BATHY1_LOCUS359 [CAL6277452.1]
  BATHY1_LOCUS2428 [CAL6329534.1]
  BATHY1_LOCUS3304 [CAL6350747.1]
  BATHY1_LOCUS6524 [CAL6428965.1]
  BATHY1_LOCUS4217 [CAL6373462.1]
  BATHY1_LOCUS323 [CAL6276684.1]
  BATHY1_LOCUS670 [CAL6286177.1]
  BATHY1_LOCUS6585 (fragment) [CAL6430367.1]
  BATHY1_LOCUS2271 [CAL6325526.1]
GTnc+GT2
  BATHY1_LOCUS1023 [CAL6294820.1]
GTnc+GT41
  BATHY1_LOCUS2956 [CAL6342416.1]
GTnc+GTnc
  BATHY1_LOCUS270 [CAL6275429.1]
AA1
  BATHY1_LOCUS3627 [CAL6358982.1]
AA2
  BATHY1_LOCUS3526 (fragment) [CAL6356631.1]
AAnc
  BATHY1_LOCUS4792 [CAL6387052.1]
CBM1+CBM1+CBM1+CBM1
  BATHY1_LOCUS3092 [CAL6345702.1]
CBM20
  BATHY1_LOCUS5306 [CAL6399518.1]
  BATHY1_LOCUS424 [CAL6280362.1]
  BATHY1_LOCUS5420 [CAL6402110.1]
CBM20+GH77
  BATHY1_LOCUS1295 (fragment) [CAL6301760.1]
CBM41+CBM48+GH13
  BATHY1_LOCUS6465 [CAL6427583.1]
CBM45
  BATHY1_LOCUS4851 [CAL6388459.1]
CBM45+CBM45
  BATHY1_LOCUS4057 [CAL6369106.1]
CBM48
  BATHY1_LOCUS5914 [CAL6414149.1]
  BATHY1_LOCUS6371 [CAL6425476.1]
  BATHY1_LOCUS620 [CAL6285012.1]
CBM48+GH13
  BATHY1_LOCUS2205 [CAL6324010.1]
  BATHY1_LOCUS6624 [CAL6431318.1]
  BATHY1_LOCUS959 [CAL6293282.1]
CBM50+CBM20
  BATHY1_LOCUS6421 [CAL6426634.1]
CBM53+CBM53+CBM53+GT5
  BATHY1_LOCUS2550 (fragment) [CAL6332506.1]
CBM53+CBM53+GT5
  BATHY1_LOCUS5554 [CAL6405267.1]
  BATHY1_LOCUS2274 [CAL6325582.1]

The entry described above is Bathycoccus prasinos B218.